One subsystem of EMBL GEMs Vibrio breoganii FF50, a genome-scale metabolic model of Vibrio breoganii FF50: 30 reactions and 27 genes.
The model file names no subsystems; reactions are grouped by the subsystem or pathway that their identifiers have in BiGG, VMH, KEGG or MetaCyc, so a group may be only a fragment of its pathway.

1. L-alanyl-gamma-glutamate epimerase, EC 5.1.1.20
   L-alanine-D-glutamate <=> L-alanine-L-glutamate  (cytosol)

2. L-alanyl-gamma-L-glutamate peptidase, EC 3.4.13.18
   L-alanine-L-glutamate + H2O => L-Alanine + L-Glutamate  (cytosol)
   Genes: WP_017028274.1

3. Murein D,D-endopeptidase (murein5px4p) (periplasm)
   H2O + Two disacharide linked murein units, pentapeptide crosslinked tetrapeptide (A2pm->D-ala) (middle of chain) => Two linked disacharide pentapeptide and tetrapeptide murein units (uncrosslinked, middle of chain)  (periplasm)
   Genes: WP_065210181.1

4. Murein D,D-endopeptidase (murein4px4px4p) (periplasm)
   H2O + Three disacharide linked murein units (tetrapeptide crosslinked tetrapeptide (A2pm->D-ala) & tetrapeptide corsslinked tetrapeptide (A2pm->D-ala)) (middle of chain) => Three disacharide linked murein units (tetrapeptide crosslinked tetrapeptide (A2pm->D-ala), one uncrosslinked tetrapaptide) (middle of chain)  (periplasm)
   Genes: WP_065210181.1

5. Murein lytic transglycosylase (murein4px4p4p) (periplasm)
   Three disacharide linked murein units (tetrapeptide crosslinked tetrapeptide (A2pm->D-ala), one uncrosslinked tetrapaptide) (middle of chain) => N-Acetyl-D-glucosamine(anhydrous)N-Acetylmuramyl-tetrapeptide + Two disacharide linked murein units, tetrapeptide corsslinked tetrapeptide (A2pm->D-ala) (middle of chain)  (periplasm)
   Genes: WP_017026910.1 or WP_017029470.1 or WP_065209540.1 or WP_065210135.1 or WP_065210153.1 or WP_065210233.1

6. N-Acetyl-D-glucosamine(anhydrous)N-Acetylmuramyl-tetrapeptide amidase (periplasm)
   N-Acetyl-D-glucosamine(anhydrous)N-Acetylmuramyl-tetrapeptide + H2O => L-alanine-D-glutamate-meso-2,6-diaminoheptanedioate-D-alanine + N-Acetyl-D-glucosamine(anhydrous)N-Acetylmuramic acid  (periplasm)
   Genes: WP_065210278.1

7. Tetrapeptide (LalaDgluMdapDala) transport via ABC system (periplasm)
   ATP [cytosol] + H2O [cytosol] + L-alanine-D-glutamate-meso-2,6-diaminoheptanedioate-D-alanine [periplasm] => L-alanine-D-glutamate-meso-2,6-diaminoheptanedioate-D-alanine [cytosol] + ADP [cytosol] + H+ [cytosol] + Phosphate [cytosol]
   Genes: oppB [WP_017029744_1] and oppF [WP_017031041_1] and WP_017031042.1 and WP_065209633.1 and WP_065209634.1

8. UDP-N-acetylmuramate:L-alanyl-gamma-D-glutamyl-meso-diaminopimelate-D-alanine ligase
   L-alanine-D-glutamate-meso-2,6-diaminoheptanedioate-D-alanine + ATP + UDP-N-acetylmuramate => ADP + H+ + Phosphate + UDP-N-acetylmuramoyl-L-alanyl-D-gamma-glutamyl-meso-2,6-diaminopimelate-D-alanine  (cytosol)
   Genes: WP_065209428.1

9. UDP-N-acetylmuramoyl-L-alanyl-D-gamma-glutamyl-meso-2,6-diaminopimelate-D-alanine L,D-carboxypeptidase
   H2O + UDP-N-acetylmuramoyl-L-alanyl-D-gamma-glutamyl-meso-2,6-diaminopimelate-D-alanine => D-Alanine + UDP-N-acetylmuramoyl-L-alanyl-D-gamma-glutamyl-meso-2,6-diaminopimelate  (cytosol)

10. GlcNAc-anhMurNAc transport in via proton symport (periplasm)
   N-Acetyl-D-glucosamine(anhydrous)N-Acetylmuramic acid [periplasm] + H+ [periplasm] => N-Acetyl-D-glucosamine(anhydrous)N-Acetylmuramic acid [cytosol] + H+ [cytosol]
   Genes: WP_065209551.1

11. N-Acetyl-D-glucosamine(anhydrous)N-Acetylmuramyl beta -1,4-N-acetylglucosaminidase
   N-Acetyl-D-glucosamine(anhydrous)N-Acetylmuramic acid + H2O => N-Acetyl-D-glucosamine + 1,6-anhydrous-N-Acetylmuramate  (cytosol)
   Genes: WP_017026904.1

12. N-acetylglucosamine kinase, EC 2.7.1.59
   N-Acetyl-D-glucosamine + ATP => N-Acetyl-D-glucosamine 6-phosphate + ADP + H+  (cytosol)
   Genes: nagK [WP_017030654_1]

13. 1,6-anhydrous-N-Acetylmuramate kinase
   1,6-anhydrous-N-Acetylmuramate + ATP + H2O => N-acetylmuramate 6-phosphate + ADP + H+  (cytosol)
   Genes: WP_065209483.1

14. GlcNAc-anhMurNAc tetrapeptide transport in via proton symport (periplasm)
   N-Acetyl-D-glucosamine(anhydrous)N-Acetylmuramyl-tetrapeptide [periplasm] + H+ [periplasm] => N-Acetyl-D-glucosamine(anhydrous)N-Acetylmuramyl-tetrapeptide [cytosol] + H+ [cytosol]
   Genes: WP_065209551.1

15. N-Acetyl-D-glucosamine(anhydrous)N-Acetylmuramyl-tetrapeptide amidase
   N-Acetyl-D-glucosamine(anhydrous)N-Acetylmuramyl-tetrapeptide + H2O => L-alanine-D-glutamate-meso-2,6-diaminoheptanedioate-D-alanine + N-Acetyl-D-glucosamine(anhydrous)N-Acetylmuramic acid  (cytosol)
   Genes: WP_017032773.1

16. N-Acetyl-D-glucosamine(anhydrous)N-Acetylmuramyl-tetrapeptide beta -1,4-N-acetylglucosaminidase
   N-Acetyl-D-glucosamine(anhydrous)N-Acetylmuramyl-tetrapeptide + H2O => N-Acetyl-D-glucosamine + 1,6-anhydrous-N-Acetylmuramyl-tetrapeptide  (cytosol)
   Genes: WP_017026904.1

17. Anhydrous-N-Acetylmuramyl-tetrapeptide amidase
   1,6-anhydrous-N-Acetylmuramyl-tetrapeptide + H2O => L-alanine-D-glutamate-meso-2,6-diaminoheptanedioate-D-alanine + 1,6-anhydrous-N-Acetylmuramate  (cytosol)
   Genes: WP_017032773.1

18. Murein D,D-endopeptidase (murein4px4p) (periplasm)
   H2O + Two disacharide linked murein units, tetrapeptide corsslinked tetrapeptide (A2pm->D-ala) (middle of chain) => Two linked disacharide tetrapeptide murein units (uncrosslinked, middle of chain)  (periplasm)
   Genes: WP_065210181.1

19. Murein lytic transglycosylase (murein4p4p) (periplasm)
   Two linked disacharide tetrapeptide murein units (uncrosslinked, middle of chain) => 2 N-Acetyl-D-glucosamine(anhydrous)N-Acetylmuramyl-tetrapeptide  (periplasm)
   Genes: WP_017026910.1 or WP_017029470.1 or WP_065209540.1 or WP_065210135.1 or WP_065210153.1 or WP_065210233.1

20. Murein L,D-endopeptidase (murein3px3p) (periplasm)
   H2O + Two disacharide linked murein units, tripeptide crosslinked tripeptide (A2pm->A2pm) (middle of chain) => Two linked disacharide tripeptide murein units (uncrosslinked, middle of chain)  (periplasm)
   Genes: OCU35_RS00965 [WP_017027329_1] or WP_017028440.1 or WP_017243659.1 or WP_065209656.1 or WP_065209708.1 or WP_065210050.1

21. Murein lytic transglycosylase (murein3p3p) (periplasm)
   Two linked disacharide tripeptide murein units (uncrosslinked, middle of chain) => 2 N-Acetyl-D-glucosamine(anhydrous)N-Acetylmuramyl-tripeptide  (periplasm)
   Genes: WP_017026910.1 or WP_017029470.1 or WP_065209540.1 or WP_065210135.1 or WP_065210153.1 or WP_065210233.1

22. N-Acetyl-D-glucosamine(anhydrous)N-Acetylmuramyl-tripeptide amidase (periplasm)
   N-Acetyl-D-glucosamine(anhydrous)N-Acetylmuramyl-tripeptide + H2O => L-alanine-D-glutamate-meso-2,6-diaminoheptanedioate + N-Acetyl-D-glucosamine(anhydrous)N-Acetylmuramic acid  (periplasm)
   Genes: WP_065210278.1

23. Tripeptide (LalaDgluMdap) transport via ABC system (periplasm)
   ATP [cytosol] + H2O [cytosol] + L-alanine-D-glutamate-meso-2,6-diaminoheptanedioate [periplasm] => L-alanine-D-glutamate-meso-2,6-diaminoheptanedioate [cytosol] + ADP [cytosol] + H+ [cytosol] + Phosphate [cytosol]
   Genes: oppB [WP_017029744_1] and oppF [WP_017031041_1] and WP_017031042.1 and WP_065209634.1 and WP_065209946.1

24. UDP-N-acetylmuramate:L-alanyl-gamma-D-glutamyl-meso-diaminopimelate ligase
   L-alanine-D-glutamate-meso-2,6-diaminoheptanedioate + ATP + UDP-N-acetylmuramate => ADP + H+ + Phosphate + UDP-N-acetylmuramoyl-L-alanyl-D-gamma-glutamyl-meso-2,6-diaminopimelate  (cytosol)
   Genes: WP_065209428.1

25. GlcNAc-anhMurNAc tripeptide transport in via proton symport (periplasm)
   N-Acetyl-D-glucosamine(anhydrous)N-Acetylmuramyl-tripeptide [periplasm] + H+ [periplasm] => N-Acetyl-D-glucosamine(anhydrous)N-Acetylmuramyl-tripeptide [cytosol] + H+ [cytosol]
   Genes: WP_065209551.1

26. N-Acetyl-D-glucosamine(anhydrous)N-Acetylmuramyl-tripeptide amidase
   N-Acetyl-D-glucosamine(anhydrous)N-Acetylmuramyl-tripeptide + H2O => L-alanine-D-glutamate-meso-2,6-diaminoheptanedioate + N-Acetyl-D-glucosamine(anhydrous)N-Acetylmuramic acid  (cytosol)
   Genes: WP_017032773.1

27. N-Acetyl-D-glucosamine(anhydrous)N-Acetylmuramyl-tripeptide beta -1,4-N-acetylglucosaminidase
   N-Acetyl-D-glucosamine(anhydrous)N-Acetylmuramyl-tripeptide + H2O => N-Acetyl-D-glucosamine + 1,6-anhydrous-N-Acetylmuramyl-tripeptide  (cytosol)
   Genes: WP_017026904.1

28. Anhydrous-N-Acetylmuramyl-tripeptide amidase
   1,6-anhydrous-N-Acetylmuramyl-tripeptide + H2O => L-alanine-D-glutamate-meso-2,6-diaminoheptanedioate + 1,6-anhydrous-N-Acetylmuramate  (cytosol)
   Genes: WP_017032773.1

29. Murein L,D-endopeptidase (murein5px3p) (periplasm)
   H2O + Two disacharide linked murein units, pentapeptide corsslinked tripeptide (A2pm->A2pm) (middle of chain) => Two linked disacharide pentapeptide and tripeptide murein units (uncrosslinked, middle of chain)  (periplasm)
   Genes: OCU35_RS00965 [WP_017027329_1] or WP_017028440.1 or WP_017243659.1 or WP_065209656.1 or WP_065209708.1 or WP_065210050.1

30. Murein lytic transglycosylase (murein4p3p) (periplasm)
   Two linked disacharide tetrapeptide and tripeptide murein units (uncrosslinked, middle of chain) => N-Acetyl-D-glucosamine(anhydrous)N-Acetylmuramyl-tripeptide + N-Acetyl-D-glucosamine(anhydrous)N-Acetylmuramyl-tetrapeptide  (periplasm)
   Genes: WP_017026910.1 or WP_017029470.1 or WP_065209540.1 or WP_065210135.1 or WP_065210153.1 or WP_065210233.1

Subsystem: Murein Recycling